Organism: Triticum dicoccoides
Source: MapMan bin assignment (PLAZA 5.0)

Genes assigned to this bin (2):
- TRIDC1BG033910
- TRIDC1AG027020

MapMan bin: Amino acid metabolism > degradation > branched-chain amino acid > acyl-CoA dehydrogenase oxidation > electron transfer flavoprotein-ubiquinone oxidoreductase (ETF-QO)
Identifier: 4.2.7.8.2
Parent bin: Amino acid metabolism > degradation > branched-chain amino acid > acyl-CoA dehydrogenase oxidation
